Clusters of the STRING functional association network
Organism: Streptomyces canus

Porphyrin biosynthesis, and Uroporphyrinogen-III synthase HemD: hemL, KUN73414.1, KUN73416.1, KUN73417.1, hemA, KUN69090.1, KUN69091.1, hemE, hemH, hemC, KUN59610.1
Porphobilinogen deaminase, and Uroporphyrinogen-III synthase HemD: KUN73414.1, KUN73416.1, KUN73417.1, hemC, KUN59610.1
Mixed, incl. Cobalt transport protein, and ABC transporter, CbiO/EcfA subunit: KUN72849.1, KUN72417.1, KUN72418.1, KUN72419.1, KUN72420.1, KUN72421.1, KUN70202.1, KUN70203.1, KUN70204.1, KUN70205.1
Cobalt ion transport, and Cobalt transport protein: KUN72849.1, KUN70202.1, KUN70203.1, KUN70204.1, KUN70205.1
Mixed, incl. Cobalt transport protein, and ABC transporter, CbiO/EcfA subunit: KUN72417.1, KUN72418.1, KUN72419.1, KUN72420.1, KUN72421.1
Cytochrome complex assembly, and Alkyl hydroperoxide reductase subunit C/ Thiol specific antioxidant: KUN73359.1, KUN73360.1, KUN73361.1, KUN73362.1, KUN73364.1
Mixed, incl. Nitroreductase, and Sulfuric ester hydrolase activity: KUN73960.1, KUN73961.1, KUN59772.1, KUN59773.1, KUN59774.1
Mostly uncharacterized, incl. Tetracyclin repressor-like, C-terminal, group 31, and Protein PafC: KUN70825.1, KUN70826.1, KUN70827.1, KUN70831.1, KUN70832.1, KUN70835.1, KUN66508.1, KUN64677.1, KUN64678.1, KUN64679.1, KUN64743.1, KUN64680.1
Mixed, incl. Protein PafC, and Amine oxidase: KUN70825.1, KUN70826.1, KUN70827.1, KUN70831.1, KUN70832.1
Mixed, incl. Tetracyclin repressor-like, C-terminal, group 31, and Dihydrofolate reductase activity: KUN66508.1, KUN64677.1, KUN64678.1, KUN64679.1, KUN64743.1, KUN64680.1
Gamma-aminobutyric acid metabolic process, and Aldehyde dehydrogenase, C-terminal: gabD2, KUN72735.1, KUN67283.1, KUN67510.1, KUN67284.1, KUN67393.1, KUN64711.1, KUN64714.1, KUN62155.1, KUN62262.1, KUN61328.1, KUN61329.1, KUN59334.1
Mostly uncharacterized, incl. Zinc ion transport, and Ferric-uptake regulator: KUN73731.1, KUN73733.1, KUN73734.1, KUN72927.1, KUN72669.1, KUN72670.1, KUN72671.1, glyQS, KUN72673.1, KUN72674.1, KUN72675.1, KUN71301.1, KUN69766.1, KUN69767.1, KUN69940.1, KUN69941.1, KUN69942.1, KUN70024.1, KUN69943.1, KUN69944.1, KUN69946.1, KUN69166.1, katG, KUN69216.1, KUN69217.1, KUN69218.1, KUN67209.1, KUN67210.1, KUN67498.1, KUN67038.1, KUN54760.1
Mixed, incl. Zinc ion transport, and ABC transporter, TroCD-like: KUN73731.1, KUN73733.1, KUN73734.1, KUN72927.1, KUN72669.1, KUN72670.1, KUN72671.1, glyQS, KUN72673.1, KUN72674.1, KUN72675.1, KUN71301.1, KUN69766.1, KUN69767.1, KUN69166.1, katG, KUN67209.1, KUN67210.1, KUN67498.1, KUN67038.1, KUN54760.1
Mixed, incl. Zinc ion transport, and ABC transporter, TroCD-like: KUN72927.1, KUN72669.1, KUN72670.1, KUN72671.1, KUN71301.1, KUN69766.1, KUN69767.1, KUN67209.1, KUN67210.1, KUN67498.1, KUN67038.1
ABC transporter, TroCD-like, and Zinc-uptake complex component A periplasmic: KUN72669.1, KUN72670.1, KUN72671.1, KUN67209.1, KUN67210.1, KUN67498.1
Mixed, incl. Gamma-aminobutyric acid metabolic process, and Aldehyde dehydrogenase NAD(P)-dependent: KUN64711.1, KUN64714.1, KUN62155.1, KUN61328.1, KUN61329.1, KUN59334.1
Mixed, incl. Ferric-uptake regulator, and Hydrogen peroxide: KUN73731.1, KUN73733.1, KUN73734.1, KUN69166.1, katG, KUN54760.1
Mixed, incl. Calycin, and Ferric-uptake regulator: KUN69940.1, KUN69941.1, KUN69942.1, KUN70024.1, KUN69943.1, KUN69944.1, KUN69946.1
Mixed, incl. Acyl-CoA N-acyltransferase, and IucA / IucC family: KUN74161.1, KUN74162.1, KUN74848.1, KUN74163.1, KUN74164.1, KUN74165.1, KUN73307.1, KUN73308.1, KUN73309.1, KUN73379.1, KUN72993.1, KUN72994.1, KUN72995.1, KUN72996.1, KUN72997.1, KUN72998.1, KUN73051.1, KUN73052.1, KUN71005.1, KUN71006.1, KUN70170.1, KUN70318.1, KUN70319.1, KUN69830.1, KUN69831.1, KUN69832.1, KUN69255.1, KUN69347.1, KUN69256.1, KUN66413.1, KUN66418.1, KUN66421.1, KUN66422.1, KUN65708.1, KUN65709.1, KUN65710.1, KUN65711.1, KUN65713.1, AQJ46_36520, KUN61370.1, KUN61371.1, KUN61372.1, KUN61373.1, KUN59653.1, KUN59654.1, KUN58028.1, KUN56124.1, KUN56125.1, KUN56126.1, KUN55602.1, KUN54748.1
Mixed, incl. Siderophore metabolic process, and ABC transporter, permease protein, BtuC-like: KUN74161.1, KUN74162.1, KUN74848.1, KUN74163.1, KUN74164.1, KUN74165.1, KUN72993.1, KUN72994.1, KUN72995.1, KUN72996.1, KUN72997.1, KUN72998.1, KUN71005.1, KUN71006.1, KUN69255.1, KUN69347.1, KUN69256.1, KUN66418.1, KUN66421.1, KUN66422.1, KUN65708.1, KUN65709.1, KUN65710.1, KUN65711.1, KUN65713.1, KUN61370.1, KUN61371.1, KUN61372.1, KUN61373.1, KUN56124.1, KUN56125.1, KUN56126.1
Mixed, incl. Siderophore metabolic process, and L-lysine 6-monooxygenase/L-ornithine 5-monooxygenase: KUN74165.1, KUN72993.1, KUN72994.1, KUN72995.1, KUN72996.1, KUN71005.1, KUN71006.1, KUN69255.1, KUN69347.1, KUN69256.1, KUN65708.1, KUN65709.1, KUN65710.1, KUN65711.1, KUN65713.1, KUN61370.1, KUN61371.1, KUN61372.1, KUN61373.1
Mixed, incl. IucA / IucC family, and L-lysine 6-monooxygenase/L-ornithine 5-monooxygenase: KUN74165.1, KUN72993.1, KUN72994.1, KUN72995.1, KUN72996.1, KUN71005.1, KUN71006.1, KUN69255.1, KUN69347.1, KUN69256.1, KUN61370.1, KUN61371.1, KUN61372.1, KUN61373.1
L-lysine 6-monooxygenase/L-ornithine 5-monooxygenase, and Siderophore biosynthesis protein domain: KUN74165.1, KUN72993.1, KUN72994.1, KUN72995.1, KUN72996.1, KUN71006.1, KUN69255.1, KUN69347.1
Mixed, incl. Penicillin/GL-7-ACA/AHL acylase, and Short repeat of unknown function (DUF308): KUN65708.1, KUN65709.1, KUN65710.1, KUN65711.1, KUN65713.1
ABC transporter, permease protein, BtuC-like, and Periplasmic binding protein: KUN74161.1, KUN74162.1, KUN74848.1, KUN74163.1, KUN74164.1, KUN72997.1, KUN72998.1, KUN56124.1, KUN56125.1, KUN56126.1
ABC transporter, permease protein, BtuC-like, and Periplasmic binding protein: KUN74161.1, KUN74162.1, KUN74848.1, KUN74163.1, KUN74164.1
ABC transporter, permease protein, BtuC-like, and Periplasmic binding protein: KUN72997.1, KUN72998.1, KUN56124.1, KUN56125.1, KUN56126.1
Mixed, incl. Acetyltransferase (GNAT) domain, and Acetyltransferase (GNAT) family: KUN73379.1, KUN73051.1, KUN73052.1, KUN70170.1, KUN70318.1, KUN70319.1, KUN69830.1, KUN69831.1, KUN69832.1, KUN66413.1, AQJ46_36520, KUN59653.1, KUN59654.1, KUN58028.1, KUN55602.1, KUN54748.1
Acetyltransferase (GNAT) family, and Acetyltransferase (GNAT) domain: KUN73379.1, KUN70170.1, KUN70318.1, KUN70319.1, KUN66413.1, AQJ46_36520, KUN59653.1, KUN59654.1, KUN58028.1, KUN55602.1, KUN54748.1
Mixed, incl. FR47-like, and Acetyltransferase (GNAT) domain: KUN73379.1, KUN70170.1, KUN70318.1, KUN70319.1, KUN55602.1, KUN54748.1
DNA glycosylase AlkZ-like, and Acetyltransferase (GNAT) family: KUN66413.1, AQJ46_36520, KUN59653.1, KUN59654.1, KUN58028.1
Mostly uncharacterized, incl. Peptidase family S66, and Lipoprotein LpqB, beta-propeller domain, C-terminal: KUN61272.1, KUN61273.1, KUN61428.1, KUN61274.1, KUN61275.1, KUN61276.1, KUN61277.1, KUN61282.1, KUN61283.1, KUN61284.1, KUN61285.1, KUN61286.1
Mixed, incl. Peptidase family S66, and Lipoprotein LpqB, beta-propeller domain, C-terminal: KUN61272.1, KUN61273.1, KUN61428.1, KUN61274.1, KUN61275.1, KUN61276.1, KUN61277.1
Mixed, incl. Polyketide cyclase / dehydrase and lipid transport, and Tripeptidase activity: KUN61282.1, KUN61283.1, KUN61284.1, KUN61285.1, KUN61286.1
Mixed, incl. Ergothioneine metabolic process, and Aminotransferase class V domain: KUN73352.1, KUN72850.1, KUN70870.1, KUN71107.1, KUN71318.1, KUN71108.1, KUN71109.1, KUN71110.1, KUN71111.1, sufC, KUN71114.1, KUN71116.1, KUN71117.1, KUN71118.1, KUN71119.1, KUN71186.1, KUN71187.1, KUN71188.1, KUN71190.1, KUN71191.1, KUN71192.1, KUN71324.1, KUN68036.1, KUN68037.1, KUN68038.1, KUN67490.1, KUN62073.1, egtA, egtB, egtC, egtD, KUN59131.1, KUN59152.1, KUN59153.1, KUN58795.1
Mixed, incl. Ergothioneine metabolic process, and SUF system FeS cluster assembly, SufBD: KUN72850.1, KUN70870.1, KUN71107.1, KUN71318.1, KUN71108.1, KUN71109.1, KUN71110.1, KUN71111.1, sufC, KUN71114.1, KUN71116.1, KUN71117.1, KUN71118.1, KUN71119.1, KUN68036.1, KUN68037.1, KUN68038.1, KUN62073.1, egtA, egtB, egtC, egtD, KUN59131.1, KUN59152.1, KUN58795.1
Mixed, incl. Ergothioneine metabolic process, and Universal stress protein A family: KUN72850.1, KUN70870.1, KUN68036.1, KUN68037.1, KUN68038.1, KUN62073.1, egtA, egtB, egtC, egtD, KUN59131.1, KUN59152.1, KUN58795.1
Ergothioneine metabolic process: KUN62073.1, egtA, egtB, egtC, egtD, KUN58795.1
Mixed, incl. HpcH/HpaI aldolase/citrate lyase family, and Aminotransferase class V domain: KUN72850.1, KUN70870.1, KUN68036.1, KUN68037.1, KUN68038.1
Mixed, incl. SUF system FeS cluster assembly, SufBD, and DNA binding domain with preference for A/T rich regions: KUN71107.1, KUN71318.1, KUN71108.1, KUN71109.1, KUN71110.1, KUN71111.1, sufC, KUN71114.1, KUN71116.1, KUN71117.1, KUN71118.1, KUN71119.1
